NAD/NADP-NADH/NADPH cytosolic interconversion (yeast) in Hypericibacter adhaerens
Subsystem of Hypericibacter-adhaerens (paromita98/RECONSTRUCTION-OF-GENOME-SCALE-METABOLIC-MODEL), a genome-scale metabolic model of Hypericibacter adhaerens. It holds 19 reactions and 27 genes.

- ATP + NAD -> H+ + ADP + NADP in the cytosol. ATP:NAD+ 2'-phosphotransferase (EC 2.7.1.23), encoded by NZ_CP042582_1_3963143_3963841.
- ATP + NADH -> H+ + ADP + NADPH in the cytosol. ATP:NADH 2'-phosphotransferase (EC 2.7.1.86, 2.7.1.96), no gene assigned.
- NADP + Isocitrate -> CO2 + 2-Oxoglutarate + NADPH in the cytosol. Isocitrate:NADP+ oxidoreductase (decarboxylating) (EC 1.1.1.42), no gene assigned.
- H2O + NADP + Acetaldehyde -> 2 H+ + NADPH + Acetate in the cytosol. Acetaldehyde:NADP+ oxidoreductase (EC 1.2.1.4), encoded by NZ_CP042582_1_1453657_1452206 or NZ_CP042582_1_1991479_1992948 or NZ_CP042582_1_2425901_2427379 or NZ_CP042582_1_2951513_2950020 or NZ_CP042582_1_2965782_2967065 or NZ_CP042582_1_3361473_3360076 or NZ_CP042582_1_4032050_4030602 or NZ_CP042582_1_4076537_4075089 or NZ_CP042582_1_5062101_5063570 or NZ_CP042582_1_5118414_5119880 or NZ_CP042582_1_5321985_5320555 or NZ_CP042582_1_5355824_5357293 or NZ_CP042582_1_714581_713151 or NZ_CP042582_1_722218_720725 or NZ_CP042582_1_957101_958552.
- NADP + D-glucose-6-phosphate <-> H+ + NADPH + 6-phospho-D-glucono-1-5-lactone in the cytosol. D-glucose-6-phosphate:NADP+ 1-oxidoreductase (EC 1.1.1.49), no gene assigned.
- NADP + beta-D-Glucose 6-phosphate <-> H+ + NADPH + 6-phospho-D-glucono-1-5-lactone in the cytosol. beta-D-Glucose-6-phosphate:NADP+ 1-oxoreductase (EC 1.1.1.49), no gene assigned.
- NADP + 6-O-phosphonato-alpha-D-glucopyranose <-> H+ + NADPH + 6-phospho-D-glucono-1-5-lactone in the cytosol. D-glucose-6-phosphate:NADP+ 1-oxidoreductase (EC 1.1.1.49), no gene assigned.
- NADP + Isocitrate <-> H+ + NADPH + Oxalosuccinate in the cytosol. Isocitrate:NADP+ oxidoreductase (decarboxylating) (EC 1.1.1.42), no gene assigned.
- H+ + Oxalosuccinate -> CO2 + 2-Oxoglutarate in the cytosol. oxalosuccinate carboxy-lyase (2-oxoglutarate-forming) (EC 1.1.1.42), no gene assigned.
- NADP + D-threo-Isocitric acid <-> H+ + NADPH + Oxalosuccinate in the cytosol. Isocitrate:NADP+ oxidoreductase (EC 1.1.1.42), no gene assigned.
- NADP + D-erythro-Isocitric acid <-> H+ + NADPH + Oxalosuccinate in the cytosol. Isocitrate:NADP+ oxidoreductase (EC 1.1.1.42), no gene assigned.
- H2O + NADP + 6-Oxohexanoate <-> 2 H+ + NADPH + Adipate in the cytosol. 6-Oxohexanoate:NADP oxidoreductase (EC 1.2.1.4), encoded by NZ_CP042582_1_1089417_1090826 or NZ_CP042582_1_1793928_1795355 or NZ_CP042582_1_1991488_1992942 or NZ_CP042582_1_2425901_2427379 or NZ_CP042582_1_2951513_2950020 or NZ_CP042582_1_2965620_2967080 or NZ_CP042582_1_3361461_3360064 or NZ_CP042582_1_4032050_4030602 or NZ_CP042582_1_4076537_4075089 or NZ_CP042582_1_4664108_4662582 or NZ_CP042582_1_5062149_5063594 or NZ_CP042582_1_5118402_5119871 or NZ_CP042582_1_5321976_5320555 or NZ_CP042582_1_5355824_5357293 or NZ_CP042582_1_714581_713151 or NZ_CP042582_1_716222_714810 or NZ_CP042582_1_722218_720725 or NZ_CP042582_1_957143_958567.
- NAD + GTP -> H+ + NADP + GDP in the cytosol. NAD kinase (GTP) (EC 2.7.1.23), encoded by NZ_CP042582_1_3963143_3963841.
- NAD + dATP -> H+ + NADP + dADP in the cytosol. NAD kinase (dATP) (EC 2.7.1.23), encoded by NZ_CP042582_1_3963143_3963841.
- NAD + dGTP -> H+ + NADP + dGDP in the cytosol. NAD kinase (dGTP) (EC 2.7.1.23), encoded by NZ_CP042582_1_3963143_3963841.
- NAD + dCTP -> H+ + NADP + dCDP in the cytosol. NAD kinase (dCTP) (EC 2.7.1.23), encoded by NZ_CP042582_1_3963143_3963841.
- NAD + TTP -> H+ + NADP + dTDP in the cytosol. NAD kinase (dTTP) (EC 2.7.1.23), encoded by NZ_CP042582_1_3963143_3963841.
- NADP + D-threo-Isocitric acid -> CO2 + 2-Oxoglutarate + NADPH in the cytosol. Isocitrate:NADP+ oxidoreductase (decarboxylating) (EC 1.1.1.42), no gene assigned.
- NADP + D-erythro-Isocitric acid -> CO2 + 2-Oxoglutarate + NADPH in the cytosol. Isocitrate:NADP+ oxidoreductase (decarboxylating) (EC 1.1.1.42), no gene assigned.

Genes: NZ_CP042582_1_3963143_3963841, NZ_CP042582_1_1453657_1452206, NZ_CP042582_1_1991479_1992948, NZ_CP042582_1_2425901_2427379, NZ_CP042582_1_2951513_2950020, NZ_CP042582_1_2965782_2967065, NZ_CP042582_1_3361473_3360076, NZ_CP042582_1_4032050_4030602, NZ_CP042582_1_4076537_4075089, NZ_CP042582_1_5062101_5063570, NZ_CP042582_1_5118414_5119880, NZ_CP042582_1_5321985_5320555, NZ_CP042582_1_5355824_5357293, NZ_CP042582_1_714581_713151, NZ_CP042582_1_722218_720725, NZ_CP042582_1_957101_958552, NZ_CP042582_1_1089417_1090826, NZ_CP042582_1_1793928_1795355, NZ_CP042582_1_1991488_1992942, NZ_CP042582_1_2965620_2967080, NZ_CP042582_1_3361461_3360064, NZ_CP042582_1_4664108_4662582, NZ_CP042582_1_5062149_5063594, NZ_CP042582_1_5118402_5119871, NZ_CP042582_1_5321976_5320555, NZ_CP042582_1_716222_714810, NZ_CP042582_1_957143_958567